LPS lipid A biosynthesis in Paenibacillus zeisoli

Class: Bacterial outer membrane biogenesis. Proteins placed by automatic annotation (unreviewed entries).

Member: glucosamine-1-phosphate N-acetyltransferase (EC 2.3.1.157); UDP-N-acetylglucosamine diphosphorylase (EC 2.7.7.23). Genes: glmU (EJP77_20095, A0A3S1D676)
  alpha-D-glucosamine 1-phosphate + acetyl-CoA = N-acetyl-alpha-D-glucosamine 1-phosphate + CoA + H(+) [RHEA:13725]
  N-acetyl-alpha-D-glucosamine 1-phosphate + UTP + H(+) = UDP-N-acetyl-alpha-D-glucosamine + diphosphate [RHEA:13509]
